Organism: Bos taurus

Inferred computationally, by protein orthology, from the curated human pathway; names of forms and residue numbers follow that pathway's proteins.

Steps, following the curated links (steps without a link are placed after those that make their inputs):

Reaction 1: Activated PTK6 binds STAP2
p-Y342-PTK6 + F6QAM6 -> p-Y342-PTK6:STAP2
Takes place in: cytosol
Where:
  p-Y342-PTK6: with O4'-phospho-L-tyrosine at 342
  p-Y342-PTK6:STAP2 = complex of p-Y342-PTK6, F6QAM6
References, PMID: 19393627
Follows, from another pathway: ERBB2 promotes PTK6 autophosphorylation
Leads to: step 2

Reaction 2: BRK phosphorylates STAP2
ATP + p-Y342-PTK6:STAP2 -> ADP + p-Y342-PTK6:p-Y250-STAP2
Takes place in: cytosol
Catalyst: p-Y342-PTK6:STAP2, protein tyrosine kinase activity (active unit: p-Y342-PTK6) (EC 2.7.10.2)
Where:
  p-Y342-PTK6:p-Y250-STAP2 = complex of p-Y250-STAP2 homologue F6QAM6, p-Y342-PTK6
  p-Y250-STAP2 homologue F6QAM6: with O4'-phospho-L-tyrosine at 250
References, PMID: 19393627
Leads to: step 3

Reaction 3: STAP2 recruits STAT3 to PTK6
p-Y342-PTK6:p-Y250-STAP2 + STAT3 -> p-Y342-PTK6:p-Y250-STAP2:STAT3
Takes place in: cytosol
Where:
  p-Y342-PTK6:p-Y250-STAP2:STAT3 = complex of p-Y342-PTK6:p-Y250-STAP2, STAT3
References, PMID: 19393627, 19401194, 12540842, 23352614, 20929863
Leads to: step 4

Reaction 4: PTK6 phosphorylates STAT3
ATP + p-Y342-PTK6:p-Y250-STAP2:STAT3 -> ADP + phospho-STAT3(1-770) {O4'-phospho-L-tyrosine at 705} + p-Y342-PTK6:p-Y250-STAP2
Takes place in: cytosol
Catalyst: p-Y342-PTK6:p-Y250-STAP2:STAT3, protein tyrosine kinase activity (active unit: p-Y342-PTK6) (EC 2.7.10.2)
References, PMID: 20929863, 16568091

Reaction 5: SOCS3 binds activated PTK6
p-Y342-PTK6 + SOCS3 -> p-Y342-PTK6:SOCS3
Takes place in: cytosol
Where:
  p-Y342-PTK6:SOCS3 = complex of p-Y342-PTK6, SOCS3
References, PMID: 22547065, 16568091
Follows, from another pathway: ERBB2 promotes PTK6 autophosphorylation

Members (4): F6QAM6, PTK6, SOCS3, STAT3

Pathway: PTK6 Activates STAT3
Reactome R-BTA-8849474; GO: positive regulation of receptor signaling pathway via JAK-STAT (GO:0046427)

Parent pathway: Signaling by PTK6

References, PMID: 19393627, 21205088, 20929863, 16568091